Organism: Lupinus albus
Source: MapMan bin assignment (PLAZA 5.0)

Genes assigned to this bin (2):
- Lalb_Chr01g0007961
- Lalb_Chr03g0032901

MapMan bin: Phytohormone action > signalling peptides > NCRP (non-cysteine-rich-peptide) category > CIF-peptide activity > CIF-precursor polypeptide
Identifier: 11.10.1.4.2
Parent bin: Phytohormone action > signalling peptides > NCRP (non-cysteine-rich-peptide) category > CIF-peptide activity
